# Cell cycle organisation > mitosis and meiosis > meiotic recombination > meiotic crossover > RTR Holliday junction dissolution complex > non-catalytic accessory component RMI2

Organism: Lactuca sativa
Source: MapMan bin assignment (PLAZA 5.0)

Genes assigned to this bin (1):
- Lsat_1_v5_gn_1_61521

Identifier: 13.3.5.5.3.4
Parent bin: Cell cycle organisation > mitosis and meiosis > meiotic recombination > meiotic crossover > RTR Holliday junction dissolution complex
